Pathway: Cysteine and methionine metabolism - Candidatus Electronema aureum
KEGG pathway eaq00270
Organism: Candidatus Electronema aureum (Prokaryotes > Bacteria > Thermodesulfobacteriota > Electronema)
Genes are placed on KEGG's reference pathway by orthology. The organism may not use every step.
Only part of this genome's gene assignments is listed here.
Class: Metabolism > Amino acid metabolism

Cysteine and methionine are sulfur-containing amino acids. Cysteine is synthesized from serine through different pathways in different organism groups. In bacteria and plants, cysteine is converted from serine (via acetylserine) by transfer of hydrogen sulfide. In animals, methionine-derived homocysteine is used as sulfur source and its condensation product with serine (cystathionine) is converted to cysteine. Cysteine is metabolized to pyruvate in multiple routes. Methionine is an essential amino acid, which animals cannot synthesize. In bacteria and plants, methionine is synthesized from aspartate. S-Adenosylmethionine (SAM), synthesized from methionine and ATP, is a methyl group donor in many important transfer reactions including DNA methylation for regulation of gene expression. SAM may also be used to regenerate methionine in the methionine salvage pathway.

Methionine degradation (module M00035, partly present):
Step 1: L-Methionine => S-Adenosyl-L-methionine. Orthophosphate + Diphosphate + S-Adenosyl-L-methionine <=> ATP + L-Methionine + H2O (R00177, EC 2.5.1.6). Catalysed by S-adenosylmethionine synthetase: metK (LDFHOB_00425).
Step 2: S-Adenosyl-L-methionine => S-Adenosyl-L-homocysteine. Reaction R04858.
Step 3: S-Adenosyl-L-homocysteine => L-Homocysteine. S-Adenosyl-L-homocysteine + H2O <=> Adenosine + L-Homocysteine (R00192, EC 3.13.2.1). Catalysed by adenosylhomocysteinase: ahcY (LDFHOB_08330).
Step 4: L-Serine + L-Homocysteine => L-Cystathionine. Reaction R01290.

Further reactions:
5'-Methylthioadenosine => S-Methyl-5-thio-D-ribose 1-phosphate. 5'-Methylthioadenosine + Orthophosphate <=> Adenine + S-Methyl-5-thio-D-ribose 1-phosphate (R01402, EC 2.4.2.28). Catalysed by purine-nucleoside/S-methyl-5'-thioadenosine phosphorylase / adenosine deaminase: pgeF (LDFHOB_13355).
S-Methyl-5-thio-D-ribose 1-phosphate <=> S-Methyl-5-thio-D-ribulose 1-phosphate (R04420, EC 5.3.1.23). Catalysed by methylthioribose-1-phosphate isomerase: mtnA (LDFHOB_08100).
4-Phospho-L-aspartate => L-Aspartate 4-semialdehyde. L-Aspartate 4-semialdehyde + Orthophosphate + NADP+ <=> 4-Phospho-L-aspartate + NADPH + H+ (R02291, EC 1.2.1.11). Catalysed by aspartate-semialdehyde dehydrogenase: asd (LDFHOB_10210).
O-Acetyl-L-serine + Hydrogen sulfide => L-Cysteine. O-Acetyl-L-serine + Hydrogen sulfide <=> L-Cysteine + Acetate (R00897, EC 2.5.1.47). Catalysed by cysteine synthase: cysK (LDFHOB_11820).
5'-Methylthioadenosine => 5'-S-Methyl-5'-thioinosine. 5'-Methylthioadenosine + H2O <=> 5'-S-Methyl-5'-thioinosine + Ammonia (R09660, EC 3.5.4.31). Catalysed by 5-methylthioadenosine/S-adenosylhomocysteine deaminase: LDFHOB_11115.
L-Aspartate 4-semialdehyde => L-Homocysteine. Hydrogen sulfide + L-Aspartate 4-semialdehyde + 2 Reduced ferredoxin + 2 H+ <=> L-Homocysteine + H2O + 2 Oxidized ferredoxin (R12505, EC 2.8.1.16). Catalysed by L-aspartate semialdehyde sulfurtransferase: LDFHOB_08935.
S-Inosyl-L-homocysteine => S-Adenosyl-L-homocysteine. S-Adenosyl-L-homocysteine + H2O <=> S-Inosyl-L-homocysteine + Ammonia (R00193, EC 3.5.4.28). Catalysed by 5-methylthioadenosine/S-adenosylhomocysteine deaminase: LDFHOB_11115.
O-Phospho-L-serine <=> 3-Phosphonooxypyruvate. O-Phospho-L-serine + 2-Oxoglutarate <=> 3-Phosphonooxypyruvate + L-Glutamate (R04173, EC 2.6.1.52). Catalysed by phosphoserine aminotransferase: serC (LDFHOB_02980).
3-Phosphonooxypyruvate <=> 3-Phospho-D-glycerate. 3-Phospho-D-glycerate + NAD+ <=> 3-Phosphonooxypyruvate + NADH + H+ (R01513, EC 1.1.1.95). Catalysed by D-3-phosphoglycerate dehydrogenase / 2-oxoglutarate reductase: LDFHOB_08085.
O-Phospho-L-serine => L-Cysteine. O-Phospho-L-serine + Hydrogen sulfide <=> L-Cysteine + Orthophosphate (R07274, EC 2.5.1.47). Catalysed by cysteine synthase: cysK.
(2R)-3-Sulfolactate <=> 3-Sulfopyruvate. (2R)-3-Sulfolactate + NAD+ <=> 3-Sulfopyruvate + NADH + H+ (R07136, EC 1.1.1.37). Catalysed by malate dehydrogenase: mdh (LDFHOB_04955).

Modules complete in this genome:
Cysteine biosynthesis, serine => cysteine (M00021)
